Thiamine diphosphate biosynthesis in Nocardioides guangzhouensis

Class: Cofactor biosynthesis. Proteins placed by automatic annotation (unreviewed entries).

Sub-pathway: thiamine diphosphate from thiamine phosphate
Step 1 of 1: thiamine-phosphate kinase (EC 2.7.4.16). Genes: thiL (EKO23_15380, A0A4Q4Z9U0)
  thiamine phosphate + ATP = thiamine diphosphate + ADP [RHEA:15913]
